Clusters of the STRING functional association network
Organism: Nicotiana tabacum

Mixed, incl. Set1C/COMPASS complex, and Bromo adjacent homology (BAH) domain: LOC107759203, LOC107767178, LOC107774153, LOC107774417, LOC107779021, LOC107779766, LOC107781691, LOC107781895, LOC107792107, LOC107792888, LOC107794505, LOC107799314, LOC107800485, LOC107801645, LOC107801896, LOC107806795, LOC107808907, LOC107811301, LOC107811513, LOC107813074, LOC107814847, LOC107817105, LOC107818263, LOC107818311, LOC107818313, LOC107818605, LOC107818607, LOC107819192, LOC107823726, LOC107826560, LOC107827136, LOC107828284, LOC107828636, LOC107828915, LOC107829830, LOC107829975, LOC107832330
Mixed, incl. Set1C/COMPASS complex, and Bromo adjacent homology (BAH) domain: LOC107759203, LOC107767178, LOC107774153, LOC107774417, LOC107779021, LOC107781691, LOC107781895, LOC107792107, LOC107792888, LOC107794505, LOC107799314, LOC107800485, LOC107801645, LOC107801896, LOC107808907, LOC107811301, LOC107811513, LOC107813074, LOC107814847, LOC107817105, LOC107818263, LOC107818311, LOC107818313, LOC107818605, LOC107818607, LOC107819192, LOC107823726, LOC107828284, LOC107828915, LOC107829830, LOC107829975, LOC107832330
Mixed, incl. Set1C/COMPASS complex, and ATX1/2, PHD domain: LOC107759203, LOC107767178, LOC107774153, LOC107774417, LOC107781691, LOC107781895, LOC107792888, LOC107794505, LOC107799314, LOC107800485, LOC107801645, LOC107808907, LOC107811301, LOC107813074, LOC107814847, LOC107817105, LOC107818263, LOC107818313, LOC107818605, LOC107818607, LOC107823726, LOC107828284, LOC107828915, LOC107829830, LOC107829975, LOC107832330
Set1C/COMPASS complex, and ATX1/2, PHD domain: LOC107767178, LOC107774153, LOC107774417, LOC107781691, LOC107781895, LOC107792888, LOC107794505, LOC107799314, LOC107800485, LOC107801645, LOC107811301, LOC107814847, LOC107817105, LOC107818263, LOC107818607, LOC107823726, LOC107828915, LOC107829830, LOC107829975, LOC107832330
Set1C/COMPASS complex: LOC107767178, LOC107774153, LOC107774417, LOC107781691, LOC107781895, LOC107792888, LOC107800485, LOC107811301, LOC107817105, LOC107818263, LOC107818607, LOC107823726, LOC107828915, LOC107829830, LOC107832330
Set1C/COMPASS complex: LOC107767178, LOC107774417, LOC107781895, LOC107800485, LOC107817105, LOC107818607, LOC107823726, LOC107828915, LOC107829830, LOC107832330
Mixed, incl. Retinoblastoma-binding protein 5/Swd1, and Histone methyltransferase complex subunit ASH2: LOC107774417, LOC107800485, LOC107817105, LOC107818607, LOC107832330
Mixed, incl. Retinoblastoma-binding protein 5/Swd1, and Histone methyltransferase complex subunit ASH2: LOC107767178, LOC107781895, LOC107823726, LOC107828915, LOC107829830
HIRA-interacting protein 3, and Histone H2B: LOC107770744, LOC107779372, LOC107789159, LOC107797366, LOC107815679
Mixed, incl. Histone deacetylase activity, and Transcriptional regulatory protein Sin3-like: LOC107761154, LOC107764644, LOC107764870, LOC107766319, LOC107766323, LOC107768516, LOC107770761, LOC107771657, LOC107772333, LOC107775868, LOC107777209, LOC107777696, LOC107778744, LOC107779280, LOC107779738, LOC107781461, LOC107783219, LOC107791532, LOC107797282, LOC107799421, LOC107800140, LOC107801075, LOC107801462, LOC107801503, LOC107803693, LOC107805066, LOC107805358, LOC107805514, LOC107807352, LOC107807580, LOC107808124, LOC107809119, LOC107809360, LOC107810461, LOC107811285, LOC107813524, LOC107814744, LOC107814868, LOC107823928, LOC107824523, LOC107825426, LOC107828384, LOC107830227, LOC107831352, LOC107831366
Mixed, incl. Histone deacetylase activity, and HMGB9-like, ARID/BRIGHT DNA binding domain: LOC107761154, LOC107764644, LOC107764870, LOC107766323, LOC107768516, LOC107770761, LOC107771657, LOC107772333, LOC107777209, LOC107777696, LOC107778744, LOC107779280, LOC107779738, LOC107781461, LOC107783219, LOC107791532, LOC107799421, LOC107800140, LOC107801075, LOC107801462, LOC107803693, LOC107805066, LOC107805358, LOC107805514, LOC107807352, LOC107807580, LOC107808124, LOC107809360, LOC107810461, LOC107813524, LOC107814744, LOC107814868, LOC107823928, LOC107824523, LOC107828384, LOC107830227, LOC107831352, LOC107831366
Mixed, incl. Histone deacetylase activity, and HMGB9-like, ARID/BRIGHT DNA binding domain: LOC107761154, LOC107764644, LOC107768516, LOC107770761, LOC107771657, LOC107772333, LOC107777209, LOC107778744, LOC107779280, LOC107779738, LOC107781461, LOC107783219, LOC107791532, LOC107799421, LOC107801075, LOC107803693, LOC107805066, LOC107805358, LOC107805514, LOC107807352, LOC107808124, LOC107810461, LOC107813524, LOC107814868, LOC107823928, LOC107824523, LOC107828384, LOC107830227, LOC107831352, LOC107831366
Mixed, incl. HMGB9-like, ARID/BRIGHT DNA binding domain, and Histone deacetylase activity: LOC107770761, LOC107771657, LOC107772333, LOC107778744, LOC107779280, LOC107779738, LOC107781461, LOC107791532, LOC107801075, LOC107803693, LOC107805066, LOC107805358, LOC107808124, LOC107810461, LOC107813524, LOC107814868, LOC107823928, LOC107824523, LOC107828384, LOC107830227, LOC107831352, LOC107831366
Mixed, incl. HMGB9-like, ARID/BRIGHT DNA binding domain, and Histone deacetylase: LOC107770761, LOC107771657, LOC107772333, LOC107778744, LOC107779738, LOC107781461, LOC107791532, LOC107803693, LOC107805358, LOC107810461, LOC107823928, LOC107828384, LOC107831352, LOC107831366
Mixed, incl. SUVR5, C2H2-type Zinc finger, 3 repeats, and Histone-binding protein RBBP4 or subunit C of CAF1 complex: LOC107770761, LOC107771657, LOC107778744, LOC107791532, LOC107805358, LOC107810461, LOC107831366
HMGB9-like, ARID/BRIGHT DNA binding domain, and Histone deacetylase: LOC107772333, LOC107779738, LOC107781461, LOC107803693, LOC107823928, LOC107828384, LOC107831352
Mixed, incl. PX domain-containing protein EREX-like, and F-box-like/WD repeat-containing protein Ebi-like: LOC107762628, LOC107764027, LOC107767324, LOC107768513, LOC107772857, LOC107772765, LOC107775790, LOC107777208, LOC107788516, LOC107798694, LOC107814661, LOC107816878, LOC107817285, LOC107818245, LOC107823687, LOC107824912
Mixed, incl. PX domain-containing protein EREX-like, and F-box-like/WD repeat-containing protein Ebi-like: LOC107764027, LOC107767324, LOC107768513, LOC107772857, LOC107775790, LOC107777208, LOC107814661, LOC107817285, LOC107818245, LOC107824912
Mixed, incl. PX domain-containing protein EREX-like, and F-box-like/WD repeat-containing protein Ebi-like: LOC107768513, LOC107772857, LOC107775790, LOC107777208, LOC107824912
Mixed, incl. CHDCT2 (NUC038) domain, and Perinucleolar chromocenter: LOC107759154, LOC107804382, LOC107807123, LOC107809600, LOC107814324
NuA4 histone acetyltransferase complex, and Histone exchange: LOC107760102, LOC107760306, LOC107761826, LOC107763977, LOC107764933, LOC107765768, LOC107767843, LOC107771339, LOC107772379, LOC107772273, LOC107773213, LOC107774443, LOC107774484, LOC107775258, LOC107776137, LOC107777825, LOC107778890, LOC107780070, LOC107780519, LOC107782137, LOC107782246, LOC107793186, LOC107795284, LOC107795267, LOC107800852, LOC107801589, LOC107801921, LOC107803162, LOC107805182, LOC107805446, LOC107805619, LOC107806100, LOC107807069, LOC107808723, LOC107810009, LOC107811968, LOC107812122, LOC107813198, LOC107816277, LOC107817213, LOC107817770, LOC107818079, LOC107819127, LOC107820278, LOC107821458, LOC107823025, LOC107824260, LOC107824339, LOC107824490, LOC107830913, LOC107832376
NuA4 histone acetyltransferase complex, and Histone exchange: LOC107760102, LOC107760306, LOC107761826, LOC107763977, LOC107764933, LOC107765768, LOC107767843, LOC107771339, LOC107772379, LOC107772273, LOC107773213, LOC107774443, LOC107775258, LOC107777825, LOC107778890, LOC107780070, LOC107780519, LOC107782137, LOC107782246, LOC107793186, LOC107795284, LOC107800852, LOC107801589, LOC107801921, LOC107803162, LOC107805182, LOC107805446, LOC107805619, LOC107806100, LOC107807069, LOC107808723, LOC107810009, LOC107811968, LOC107812122, LOC107813198, LOC107816277, LOC107817213, LOC107817770, LOC107818079, LOC107820278, LOC107821458, LOC107823025, LOC107824260, LOC107824339, LOC107830913, LOC107832376
NuA4 histone acetyltransferase complex, and Histone exchange: LOC107760102, LOC107760306, LOC107761826, LOC107763977, LOC107764933, LOC107765768, LOC107767843, LOC107771339, LOC107772379, LOC107773213, LOC107774443, LOC107777825, LOC107780070, LOC107780519, LOC107782137, LOC107782246, LOC107793186, LOC107795284, LOC107800852, LOC107801589, LOC107801921, LOC107803162, LOC107805182, LOC107805446, LOC107805619, LOC107806100, LOC107807069, LOC107808723, LOC107810009, LOC107811968, LOC107812122, LOC107813198, LOC107816277, LOC107817213, LOC107817770, LOC107818079, LOC107820278, LOC107821458, LOC107824260, LOC107824339, LOC107832376
NuA4 histone acetyltransferase complex, and RNA binding activity-knot of a chromodomain: LOC107760102, LOC107760306, LOC107763977, LOC107764933, LOC107765768, LOC107767843, LOC107772379, LOC107774443, LOC107793186, LOC107795284, LOC107800852, LOC107801589, LOC107801921, LOC107803162, LOC107805619, LOC107806100, LOC107807069, LOC107808723, LOC107810009, LOC107812122, LOC107813198, LOC107816277, LOC107818079, LOC107820278, LOC107821458, LOC107824260, LOC107824339, LOC107832376
Swr1 complex, and RNA binding activity-knot of a chromodomain: LOC107760102, LOC107760306, LOC107763977, LOC107767843, LOC107772379, LOC107774443, LOC107793186, LOC107795284, LOC107800852, LOC107801589, LOC107801921, LOC107803162, LOC107805619, LOC107807069, LOC107808723, LOC107810009, LOC107812122, LOC107816277, LOC107818079, LOC107821458, LOC107824260, LOC107824339
Swr1 complex, and RNA binding activity-knot of a chromodomain: LOC107760306, LOC107767843, LOC107772379, LOC107774443, LOC107795284, LOC107800852, LOC107801589, LOC107803162, LOC107807069, LOC107808723, LOC107810009, LOC107812122, LOC107816277, LOC107818079, LOC107824260, LOC107824339
Swr1 complex: LOC107772379, LOC107795284, LOC107803162, LOC107807069, LOC107808723, LOC107812122, LOC107816277
RNA binding activity-knot of a chromodomain, and Acetyltransferase activator activity: LOC107767843, LOC107774443, LOC107801589, LOC107810009, LOC107824260
RNA binding activity-knot of a chromodomain, and Acetyltransferase activator activity: LOC107760102, LOC107793186, LOC107801921, LOC107805619, LOC107821458
Swr1 complex, and BCNT-C domain: LOC107761826, LOC107771339, LOC107773213, LOC107777825, LOC107780070, LOC107780519, LOC107782137, LOC107805182, LOC107805446, LOC107811968, LOC107817770
Histone exchange, and TIP49 P-loop domain: LOC107771339, LOC107777825, LOC107780070, LOC107780519, LOC107782137, LOC107817770
Ino80 complex, and Intermediate filament: LOC107760734, LOC107761098, LOC107762908, LOC107763726, LOC107766580, LOC107773301, LOC107783969, LOC107786820, LOC107786822, LOC107788453, LOC107791463, LOC107795289, LOC107797076, LOC107797297, LOC107807878, LOC107808314, LOC107814884, LOC107814951, LOC107815077, LOC107815792, LOC107818208, LOC107821955, LOC107823994, LOC107825889, LOC107828186
Ino80 complex: LOC107760734, LOC107761098, LOC107763726, LOC107766580, LOC107773301, LOC107783969, LOC107788453, LOC107791463, LOC107795289, LOC107797076, LOC107807878, LOC107808314, LOC107814884, LOC107814951, LOC107815077, LOC107815792, LOC107821955, LOC107823994, LOC107825889, LOC107828186
Mixed, incl. DBINO domain, and Intermediate filament: LOC107760734, LOC107761098, LOC107763726, LOC107788453, LOC107791463, LOC107795289, LOC107807878, LOC107814884, LOC107814951, LOC107815077, LOC107815792, LOC107823994
Mixed, incl. DBINO domain, and Negative regulation of histone H3-K27 trimethylation: LOC107761098, LOC107763726, LOC107795289, LOC107814884, LOC107815077
Mixed, incl. DBINO domain, and Negative regulation of histone H3-K27 trimethylation: LOC107760734, LOC107788453, LOC107814951, LOC107815792, LOC107823994
Positive regulation of telomere maintenance, and Microspherule protein 1: LOC107766580, LOC107773301, LOC107797076, LOC107821955, LOC107828186
SNF2, N-terminal, and Protein DEK: LOC107759713, LOC107761779, LOC107762995, LOC107763174, LOC107764747, LOC107767823, LOC107769649, LOC107769664, LOC107770343, LOC107772508, LOC107777458, LOC107777655, LOC107778723, LOC107779582, LOC107787482, LOC107787572, LOC107787944, LOC107788977, LOC107792093, LOC107794745, LOC107795885, LOC107795952, LOC107798209, LOC107801368, LOC107801485, LOC107807410, LOC107809717, LOC107811377, LOC107812491, LOC107813964, LOC107819895, LOC107823820, LOC107823788, LOC107825856, LOC107828321
SNF2, N-terminal: LOC107759713, LOC107763174, LOC107764747, LOC107769649, LOC107770343, LOC107777655, LOC107778723, LOC107779582, LOC107787572, LOC107788977, LOC107792093, LOC107794745, LOC107795885, LOC107801368, LOC107807410, LOC107809717, LOC107811377, LOC107812491, LOC107813964, LOC107823820
Mixed, incl. Annealing activity, and SNF2 domain-containing protein CLSY/DRD1: LOC107759713, LOC107764747, LOC107769649, LOC107770343, LOC107777655, LOC107778723, LOC107779582, LOC107787572, LOC107788977, LOC107794745, LOC107795885, LOC107807410, LOC107809717, LOC107811377, LOC107812491
